MapMan bin: Protein biosynthesis > translation initiation
Species: Brachypodium distachyon
Database: MapMan bin assignment (PLAZA 5.0)
Identifier: 17.4
Parent bin: Protein biosynthesis
Child terms with annotated genes: Protein biosynthesis > translation initiation > Pre-Initiation Complex (PIC) module (36); Protein biosynthesis > translation initiation > mRNA loading (15); Protein biosynthesis > translation initiation > eIF2A-eIF5B initiator tRNA carrier complex (4)

Protein biosynthesis > translation initiation > Pre-Initiation Complex (PIC) module (36):
LOC100831772 LOC100837926 LOC100831458 LOC100826711 LOC100840401 LOC100837986 LOC100840385 LOC100836953 LOC100828083 LOC100824322 LOC100821756 LOC100821595 LOC100834858 LOC100820956 LOC100834330 LOC100842622 LOC100832515 LOC100829539 LOC100827915 LOC100841253 LOC100840498 LOC100829584 LOC100826572 LOC100827004 LOC100841470
LOC100835638 LOC100823707 LOC100838960 LOC100845086 Bradi3g03430 LOC100823064 Bradi5g22612 LOC100822093 LOC100833366 LOC100826610 LOC100824770

Protein biosynthesis > translation initiation > mRNA loading (15):
LOC100828353, LOC100844636, LOC100822809, LOC100846563, LOC100831150, LOC100840186, LOC100830446, LOC100842805, LOC100825140, LOC100844546, LOC100828713, LOC100843793, LOC100829057, LOC100835514, LOC100827201

Protein biosynthesis > translation initiation > eIF2A-eIF5B initiator tRNA carrier complex (4):
- LOC100840613 (eukaryotic translation initiation factor 5B)
- LOC100841968 (eukaryotic translation initiation factor 2A)
- LOC100838847 (eukaryotic translation initiation factor 5B)
- LOC100824211 (eukaryotic translation initiation factor 5B)
